RNA biosynthesis > RNA polymerase II-dependent transcription > PAF1C transcription initiation and elongation complex > VIP3 component
Galdieria sulphuraria, MapMan bin assignment (Mercator4 X4, Ensembl Plants 39)

Identifier: 15.3.3.6
Parent bin: RNA biosynthesis > RNA polymerase II-dependent transcription > PAF1C transcription initiation and elongation complex

Genes assigned to this bin (1):
- Gasu_46100 (WD repeat-containing protein 61)
